Organism: Psychromicrobium silvestre. Proteins placed by automatic annotation (unreviewed entries).

Sub-pathway: acetyl-CoA from acetate
Step 1 of 2: acetate kinase (EC 2.7.2.1). Genes: ackA (FHU41_001763, A0A7Y9LTT8)
  acetate + ATP = acetyl phosphate + ADP [RHEA:11352]
Step 2 of 2: phosphate acetyltransferase (EC 2.3.1.8). Genes: FHU41_001764 (A0A7Y9LTT9)
  acetyl-CoA + phosphate = acetyl phosphate + CoA [RHEA:19521]

Pathway: acetyl-CoA biosynthesis (metabolic intermediate biosynthesis) in Psychromicrobium silvestre.
